# Pyruvate metabolism - Corynebacterium ihumii
KEGG pathway cihu00620
Organism: Corynebacterium ihumii (Prokaryotes > Bacteria > Actinomycetota > Corynebacterium)
The steps and any description are KEGG's general ones. This genome's genes are matched to them by orthology.
Class: Metabolism > Carbohydrate metabolism

## Pyruvate oxidation, pyruvate => acetyl-CoA (module M00307, complete in this genome)
1) Pyruvate + Thiamin diphosphate => 2-(alpha-Hydroxyethyl)thiamine diphosphate. Pyruvate + Thiamin diphosphate <=> 2-(alpha-Hydroxyethyl)thiamine diphosphate + CO2 (R00014, EC 1.2.4.1). Catalysed by pyruvate dehydrogenase E1 component: aceE (CIHUM_07810).
2) 2-(alpha-Hydroxyethyl)thiamine diphosphate + Enzyme N6-(lipoyl)lysine <=> [Dihydrolipoyllysine-residue acetyltransferase] S-acetyldihydrolipoyllysine + Thiamin diphosphate (R03270, EC 1.2.4.1). Catalysed by pyruvate dehydrogenase E1 component: aceE.
3) [Dihydrolipoyllysine-residue acetyltransferase] S-acetyldihydrolipoyllysine <=> Acetyl-CoA + Enzyme N6-(dihydrolipoyl)lysine. Acetyl-CoA + Enzyme N6-(dihydrolipoyl)lysine <=> CoA + [Dihydrolipoyllysine-residue acetyltransferase] S-acetyldihydrolipoyllysine (R02569, EC 2.3.1.12). Catalysed by pyruvate dehydrogenase E2 component (dihydrolipoyllysine-residue acetyltransferase): aceF (CIHUM_07625).
* Alternative to steps 1-3: Pyruvate => Acetyl-CoA. Pyruvate + CoA + NAD+ <=> Acetyl-CoA + CO2 + NADH + H+ (R00209, EC 1.2.1.104). Catalysed by pyruvate dehydrogenase E1 component: aceE; dihydrolipoyl dehydrogenase: lpd (CIHUM_01230); pyruvate dehydrogenase E2 component (dihydrolipoyllysine-residue acetyltransferase): aceF.
4) Enzyme N6-(dihydrolipoyl)lysine <=> Enzyme N6-(lipoyl)lysine. Enzyme N6-(dihydrolipoyl)lysine + NAD+ <=> Enzyme N6-(lipoyl)lysine + NADH + H+ (R07618, EC 1.8.1.4). Catalysed by dihydrolipoyl dehydrogenase: lpd.

## Phosphate acetyltransferase-acetate kinase pathway, acetyl-CoA => acetate (module M00579, complete in this genome)
1) Acetyl-CoA <=> Acetyl phosphate. Acetyl-CoA + Orthophosphate <=> CoA + Acetyl phosphate (R00230, EC 2.3.1.8). Catalysed by phosphate acetyltransferase: pta (CIHUM_09690).
2) Acetyl phosphate <=> Acetate. ATP + Acetate <=> ADP + Acetyl phosphate (R00315, EC 2.7.2.1). Catalysed by acetate kinase: ackA (CIHUM_09685).

## Further reactions
* Oxaloacetate <=> (S)-Malate. (S)-Malate + NAD+ <=> Oxaloacetate + NADH + H+ (R00342, EC 1.1.1.37). Catalysed by malate dehydrogenase: mdh (CIHUM_08585).
* Phosphoenolpyruvate => Pyruvate. ATP + Pyruvate <=> ADP + Phosphoenolpyruvate (R00200, EC 2.7.1.40). Catalysed by pyruvate kinase: pyk (CIHUM_07210).
* Acetyl phosphate => Acetate. Acetyl phosphate + H2O <=> Acetate + Orthophosphate (R00317, EC 3.6.1.7). Catalysed by acylphosphatase: acyP (CIHUM_07125).
* Acetyl-CoA + Formate <=> Pyruvate. Acetyl-CoA + Formate <=> CoA + Pyruvate (R00212, EC 2.3.1.54). Catalysed by formate C-acetyltransferase: pflB2 (CIHUM_05595).
* Pyruvate => Oxaloacetate. ATP + Pyruvate + HCO3- <=> ADP + Orthophosphate + Oxaloacetate (R00344, EC 6.4.1.1). Catalysed by pyruvate carboxylase: cfiB (CIHUM_02550).
* Pyruvate => Acetate. Pyruvate + Ubiquinone + H2O <=> Acetate + Ubiquinol + CO2 (R03145, EC 1.2.5.1). Catalysed by pyruvate dehydrogenase (quinone): poxB (CIHUM_09810).
* Acetate <=> Acetyl-CoA. Succinyl-CoA + Acetate <=> Acetyl-CoA + Succinate (R10343, EC 2.8.3.18). Catalysed by succinyl-CoA:acetate CoA-transferase: cat1 (CIHUM_09120).
* Acetyl-CoA => Malonyl-CoA. ATP + Acetyl-CoA + HCO3- <=> ADP + Orthophosphate + Malonyl-CoA (R00742, EC 6.4.1.2). Catalysed by acetyl-CoA/propionyl-CoA/long-chain acyl-CoA carboxylase, biotin carboxylase, biotin carboxyl carrier protein: accA1 (CIHUM_02440), accA2 (CIHUM_02565), accC (CIHUM_03695).
* Acetyl-CoA => alpha-Isopropylmalate. alpha-Isopropylmalate + CoA <=> Acetyl-CoA + 3-Methyl-2-oxobutanoic acid + H2O (R01213, EC 2.3.3.13). Catalysed by 2-isopropylmalate synthase: leuA (CIHUM_00635).
* (R)-Lactate => Pyruvate. (R)-Lactate + Acceptor <=> Pyruvate + Reduced acceptor (R00297, EC 1.1.99.6). Catalysed by D-lactate dehydrogenase: CIHUM_03250.
* Phosphoenolpyruvate => Pyruvate. Nucleoside triphosphate + Pyruvate <=> NDP + Phosphoenolpyruvate (R02320, EC 2.7.1.40). Catalysed by pyruvate kinase: pyk.
* Oxaloacetate <=> Phosphoenolpyruvate. GTP + Oxaloacetate <=> GDP + Phosphoenolpyruvate + CO2 (R00431, EC 4.1.1.32). Catalysed by phosphoenolpyruvate carboxykinase (GTP): pckG (CIHUM_10050).
* Oxaloacetate <=> Phosphoenolpyruvate. ITP + Oxaloacetate <=> IDP + Phosphoenolpyruvate + CO2 (R00726, EC 4.1.1.32). Catalysed by phosphoenolpyruvate carboxykinase (GTP): pckG.
* (S)-Malate <=> Fumarate. (S)-Malate <=> Fumarate + H2O (R01082, EC 4.2.1.2). Catalysed by fumarate hydratase, class II: fumC (CIHUM_04065).
* (S)-Malate <=> Oxaloacetate. (S)-Malate + FAD <=> Oxaloacetate + FADH2 (R01257, EC 1.1.5.4). Catalysed by malate dehydrogenase (quinone): mqo (CIHUM_06935).
* (S)-Lactate <=> Pyruvate. (S)-Lactate + NAD+ <=> Pyruvate + NADH + H+ (R00703, EC 1.1.1.27). Catalysed by L-lactate dehydrogenase: ldhA (CIHUM_04530).
* Acetaldehyde <=> Acetate. Acetaldehyde + NADP+ + H2O <=> Acetate + NADPH + H+ (R00711, EC 1.2.1.-). Catalysed by aldehyde dehydrogenase: thcA (CIHUM_09840).
* (R)-S-Lactoylglutathione => (R)-Lactate. (R)-S-Lactoylglutathione + H2O <=> Glutathione + (R)-Lactate (R01736, EC 3.1.2.6). Catalysed by hydroxyacylglutathione hydrolase: CIHUM_06290.

## Modules complete in this genome
* Phosphate acetyltransferase-acetate kinase pathway, acetyl-CoA => acetate (M00579)
* Pyruvate oxidation, pyruvate => acetyl-CoA (M00307)
